Pathway: Purine metabolism - Bordetella hinzii
KEGG pathway bhz00230
Organism: Bordetella hinzii (Prokaryotes > Bacteria > Betaproteobacteria > Bordetella)
Projected from a reference pathway through KEGG orthologs, so not all of it need apply to this organism.
Class: Metabolism > Nucleotide metabolism

## De novo purine biosynthesis, PRPP + glutamine => IMP (module M00048, complete in this genome)
Step 1: 5-Phospho-alpha-D-ribose 1-diphosphate + L-Glutamine => 5-Phosphoribosylamine. 5-Phosphoribosylamine + Diphosphate + L-Glutamate <=> L-Glutamine + 5-Phospho-alpha-D-ribose 1-diphosphate + H2O (R01072, EC 2.4.2.14). Catalysed by amidophosphoribosyltransferase: purF (ACR54_02641).
Step 2: 5-Phosphoribosylamine => 5'-Phosphoribosylglycinamide. ATP + 5-Phosphoribosylamine + Glycine <=> ADP + Orthophosphate + 5'-Phosphoribosylglycinamide (R04144, EC 6.3.4.13). Catalysed by phosphoribosylamine---glycine ligase: purD (ACR54_02967).
Step 3: 5'-Phosphoribosylglycinamide => 5'-Phosphoribosyl-N-formylglycinamide. 10-Formyltetrahydrofolate + 5'-Phosphoribosylglycinamide <=> Tetrahydrofolate + 5'-Phosphoribosyl-N-formylglycinamide (R04325, EC 2.1.2.2). Catalysed by phosphoribosylglycinamide formyltransferase 1: purN (ACR54_01910). Alternatively: Formate + ATP + 5'-Phosphoribosylglycinamide <=> ADP + Orthophosphate + 5'-Phosphoribosyl-N-formylglycinamide (R06974, EC 6.3.1.21). Catalysed by phosphoribosylglycinamide formyltransferase 2: purT (ACR54_04249).
Step 4: 5'-Phosphoribosyl-N-formylglycinamide => 2-(Formamido)-N1-(5'-phosphoribosyl)acetamidine. ATP + 5'-Phosphoribosyl-N-formylglycinamide + L-Glutamine + H2O <=> ADP + Orthophosphate + 2-(Formamido)-N1-(5'-phosphoribosyl)acetamidine + L-Glutamate (R04463, EC 6.3.5.3). Catalysed by phosphoribosylformylglycinamidine synthase: purL (ACR54_01978).
Step 5: 2-(Formamido)-N1-(5'-phosphoribosyl)acetamidine => Aminoimidazole ribotide. ATP + 2-(Formamido)-N1-(5'-phosphoribosyl)acetamidine <=> ADP + Orthophosphate + Aminoimidazole ribotide (R04208, EC 6.3.3.1). Catalysed by phosphoribosylformylglycinamidine cyclo-ligase: purM (ACR54_03826).
Step 6: Aminoimidazole ribotide => 5-Carboxyamino-1-(5-phospho-D-ribosyl)imidazole. ATP + Aminoimidazole ribotide + HCO3- <=> ADP + Orthophosphate + 5-Carboxyamino-1-(5-phospho-D-ribosyl)imidazole (R07404, EC 6.3.4.18). Catalysed by 5-(carboxyamino)imidazole ribonucleotide synthase: purK (ACR54_01546).
Step 7: 5-Carboxyamino-1-(5-phospho-D-ribosyl)imidazole <=> 1-(5-Phospho-D-ribosyl)-5-amino-4-imidazolecarboxylate (R07405, EC 5.4.99.18). Catalysed by 5-(carboxyamino)imidazole ribonucleotide mutase: purE (ACR54_01545).
Step 8: 1-(5-Phospho-D-ribosyl)-5-amino-4-imidazolecarboxylate <=> 1-(5'-Phosphoribosyl)-5-amino-4-(N-succinocarboxamide)-imidazole. ATP + 1-(5-Phospho-D-ribosyl)-5-amino-4-imidazolecarboxylate + L-Aspartate <=> ADP + Orthophosphate + 1-(5'-Phosphoribosyl)-5-amino-4-(N-succinocarboxamide)-imidazole (R04591, EC 6.3.2.6). Catalysed by phosphoribosylaminoimidazole-succinocarboxamide synthase: purC (ACR54_01542).
Step 9: 1-(5'-Phosphoribosyl)-5-amino-4-(N-succinocarboxamide)-imidazole <=> 1-(5'-Phosphoribosyl)-5-amino-4-imidazolecarboxamide. 1-(5'-Phosphoribosyl)-5-amino-4-(N-succinocarboxamide)-imidazole <=> Fumarate + 1-(5'-Phosphoribosyl)-5-amino-4-imidazolecarboxamide (R04559, EC 4.3.2.2). Catalysed by adenylosuccinate lyase: purB (ACR54_02896).
Step 10: 1-(5'-Phosphoribosyl)-5-amino-4-imidazolecarboxamide => 1-(5'-Phosphoribosyl)-5-formamido-4-imidazolecarboxamide. 10-Formyltetrahydrofolate + 1-(5'-Phosphoribosyl)-5-amino-4-imidazolecarboxamide <=> Tetrahydrofolate + 1-(5'-Phosphoribosyl)-5-formamido-4-imidazolecarboxamide (R04560, EC 2.1.2.3). Catalysed by phosphoribosylaminoimidazolecarboxamide formyltransferase / IMP cyclohydrolase: purH (ACR54_00950).
Step 11: 1-(5'-Phosphoribosyl)-5-formamido-4-imidazolecarboxamide <=> IMP. IMP + H2O <=> 1-(5'-Phosphoribosyl)-5-formamido-4-imidazolecarboxamide (R01127, EC 3.5.4.10). Catalysed by phosphoribosylaminoimidazolecarboxamide formyltransferase / IMP cyclohydrolase: purH.

## Guanine ribonucleotide biosynthesis, IMP => GDP,GTP (module M00050, complete in this genome)
Step 1: IMP => Xanthosine 5'-phosphate. IMP + NAD+ + H2O <=> Xanthosine 5'-phosphate + NADH + H+ (R01130, EC 1.1.1.205). Catalysed by IMP dehydrogenase: guaB (ACR54_01996).
Step 2: Xanthosine 5'-phosphate => GMP. ATP + Xanthosine 5'-phosphate + Ammonia <=> AMP + Diphosphate + GMP (R01230, EC 6.3.5.2). Catalysed by GMP synthase (glutamine-hydrolysing): guaA_1 (ACR54_00502), guaA_2 (ACR54_01997), guaA_3 (ACR54_02512). Alternatively: ATP + Xanthosine 5'-phosphate + L-Glutamine + H2O <=> AMP + Diphosphate + GMP + L-Glutamate (R01231, EC 6.3.5.2). Catalysed by GMP synthase (glutamine-hydrolysing): guaA_1, guaA_2, guaA_3.
Step 3: GMP <=> GDP. ATP + GMP <=> ADP + GDP (R00332, EC 2.7.4.8). Catalysed by guanylate kinase: gmk (ACR54_02209).
Step 4: GDP <=> GTP. ATP + GDP <=> ADP + GTP (R00330, EC 2.7.4.6). Catalysed by nucleoside-diphosphate kinase: ndk (ACR54_03445).

## Adenine ribonucleotide biosynthesis, IMP => ADP,ATP (module M00049, complete in this genome)
Step 1: IMP => N6-(1,2-Dicarboxyethyl)-AMP. GTP + IMP + L-Aspartate <=> GDP + Orthophosphate + N6-(1,2-Dicarboxyethyl)-AMP (R01135, EC 6.3.4.4). Catalysed by adenylosuccinate synthase: purA (ACR54_03431).
Step 2: N6-(1,2-Dicarboxyethyl)-AMP => AMP. N6-(1,2-Dicarboxyethyl)-AMP <=> Fumarate + AMP (R01083, EC 4.3.2.2). Catalysed by adenylosuccinate lyase: purB.
Step 3: AMP <=> ADP. ATP + AMP <=> 2 ADP (R00127, EC 2.7.4.3). Catalysed by adenylate kinase: adk (ACR54_02838).
Step 4: ADP <=> ATP. ATP + NDP <=> ADP + Nucleoside triphosphate (R00331, EC 2.7.4.6). Catalysed by nucleoside-diphosphate kinase: ndk.

## Deoxyribonucleotide biosynthesis, ADP/GDP/CDP/UDP => dATP/dGTP/dCTP/dUTP (module M00053, complete in this genome)
Step 1: ADP => dADP. dADP + Thioredoxin disulfide + H2O <=> Thioredoxin + ADP (R02017, EC 1.17.4.1). Catalysed by ribonucleoside-diphosphate reductase alpha chain: nrdA (ACR54_04102); ribonucleoside-diphosphate reductase beta chain: nrdB (ACR54_04103).
Step 2: dADP <=> dATP. ATP + dADP <=> ADP + dATP (R01137, EC 2.7.4.6). Catalysed by nucleoside-diphosphate kinase: ndk.
Step 3: New starting compound: GDP => dGDP. dGDP + Thioredoxin disulfide + H2O <=> GDP + Thioredoxin (R02019, EC 1.17.4.1). Catalysed by ribonucleoside-diphosphate reductase alpha chain: nrdA; ribonucleoside-diphosphate reductase beta chain: nrdB.
Step 4: dGDP <=> dGTP. ATP + dGDP <=> ADP + dGTP (R01857, EC 2.7.4.6). Catalysed by nucleoside-diphosphate kinase: ndk.
Step 5: New starting compound: CDP => dCDP. dCDP + Thioredoxin disulfide + H2O <=> Thioredoxin + CDP (R02024, EC 1.17.4.1). Catalysed by ribonucleoside-diphosphate reductase alpha chain: nrdA; ribonucleoside-diphosphate reductase beta chain: nrdB.
Step 6: dCDP => dCTP. ATP + dCDP <=> ADP + dCTP (R02326, EC 2.7.4.6). Catalysed by nucleoside-diphosphate kinase: ndk.
Step 7: New starting compound: UDP => dUDP. dUDP + Thioredoxin disulfide + H2O <=> Thioredoxin + UDP (R02018, EC 1.17.4.1). Catalysed by ribonucleoside-diphosphate reductase alpha chain: nrdA; ribonucleoside-diphosphate reductase beta chain: nrdB.
Step 8: dUDP => dUTP. ATP + dUDP <=> ADP + dUTP (R02331, EC 2.7.4.6). Catalysed by nucleoside-diphosphate kinase: ndk.

## Adenine ribonucleotide degradation, AMP => Urate (module M00958, partly present)
Step 1: AMP => IMP. Reaction R00181. No gene is listed for this step.
Step 2: IMP => Inosine. IMP + H2O <=> Inosine + Orthophosphate (R01126, EC 3.1.3.5). Catalysed by 5'-nucleotidase: ACR54_00383; 5'/3'-nucleotidase: surE (ACR54_02173); 5'-nucleotidase / UDP-sugar diphosphatase: ACR54_03869.
Step 3: From the substrate of step 1: AMP => Adenosine. AMP + H2O <=> Adenosine + Orthophosphate (R00183, EC 3.1.3.5). Catalysed by 5'-nucleotidase: ACR54_00383; 5'/3'-nucleotidase: surE; 5'-nucleotidase / UDP-sugar diphosphatase: ACR54_03869.
Step 4: Adenosine => Inosine. Adenosine + H2O <=> Inosine + Ammonia (R01560, EC 3.5.4.4). Catalysed by purine-nucleoside/S-methyl-5'-thioadenosine phosphorylase / adenosine deaminase: yfiH (ACR54_03200).
Step 5: Inosine <=> Hypoxanthine. Inosine + Orthophosphate <=> Hypoxanthine + alpha-D-Ribose 1-phosphate (R01863, EC 2.4.2.1). Catalysed by purine-nucleoside/S-methyl-5'-thioadenosine phosphorylase / adenosine deaminase: yfiH.
Step 6: Hypoxanthine => Xanthine. Reaction R01768 or R01769. No gene is listed for this step.
Step 7: Xanthine => Urate. Reaction R02103 or R02107. No gene is listed for this step.

## Guanine ribonucleotide degradation, GMP => Urate (module M00959, partly present)
Step 1: GMP => Guanosine. GMP + H2O <=> Guanosine + Orthophosphate (R01227, EC 3.1.3.5). Catalysed by 5'-nucleotidase: ACR54_00383; 5'/3'-nucleotidase: surE; 5'-nucleotidase / UDP-sugar diphosphatase: ACR54_03869.
Step 2: Guanosine <=> Guanine. Guanosine + Orthophosphate <=> Guanine + alpha-D-Ribose 1-phosphate (R02147, EC 2.4.2.1). Catalysed by purine-nucleoside/S-methyl-5'-thioadenosine phosphorylase / adenosine deaminase: yfiH.
Step 3: Guanine => Xanthine. Reaction R01676. No gene is listed for this step.
Step 4: Xanthine => Urate. Reaction R02103 or R02107. No gene is listed for this step.

## Further reactions
  Urate => 5-Hydroxyisourate. Urate + NADH + H+ + Oxygen <=> 5-Hydroxyisourate + NAD+ + H2O (R09514, EC 1.14.13.113). Catalysed by FAD-dependent urate hydroxylase: ACR54_01991.
  D-Ribose 5-phosphate => 5-Phospho-alpha-D-ribose 1-diphosphate. ATP + D-Ribose 5-phosphate <=> AMP + 5-Phospho-alpha-D-ribose 1-diphosphate (R01049, EC 2.7.6.1). Catalysed by ribose-phosphate pyrophosphokinase: prs_1 (ACR54_00743), prs_2 (ACR54_04043).
  1-(5'-Phosphoribosyl)-5-amino-4-imidazolecarboxamide <=> 5-Amino-4-imidazolecarboxyamide. 1-(5'-Phosphoribosyl)-5-amino-4-imidazolecarboxamide + Diphosphate <=> 5-Amino-4-imidazolecarboxyamide + 5-Phospho-alpha-D-ribose 1-diphosphate (R04378, EC 2.4.2.7). Catalysed by adenine phosphoribosyltransferase: apt (ACR54_04242).
  AMP => Adenine. AMP + H2O <=> Adenine + D-Ribose 5-phosphate (R00182, EC 3.2.2.4). Catalysed by AMP nucleosidase: amn (ACR54_02212).
  Adenine => Hypoxanthine. Adenine + H2O <=> Hypoxanthine + Ammonia (R01244, EC 3.5.4.2). Catalysed by adenine deaminase: ACR54_03582.
  dAMP <=> dADP. ATP + dAMP <=> ADP + dADP (R01547, EC 2.7.4.3). Catalysed by adenylate kinase: adk.
  dAMP <=> Deoxyadenosine. dAMP + H2O <=> Deoxyadenosine + Orthophosphate (R02088, EC 3.1.3.5). Catalysed by 5'-nucleotidase: ACR54_00383; 5'/3'-nucleotidase: surE; 5'-nucleotidase / UDP-sugar diphosphatase: ACR54_03869.
  AMP <=> Adenine. AMP + Diphosphate <=> Adenine + 5-Phospho-alpha-D-ribose 1-diphosphate (R00190, EC 2.4.2.7). Catalysed by adenine phosphoribosyltransferase: apt.
  Adenosine <=> AMP. ATP + Adenosine <=> ADP + AMP (R00185, EC 2.7.1.20). Catalysed by adenosine kinase: adoK (ACR54_04112).
  Adenosine <=> Adenine. Adenosine + Orthophosphate <=> Adenine + alpha-D-Ribose 1-phosphate (R01561, EC 2.4.2.1). Catalysed by purine-nucleoside/S-methyl-5'-thioadenosine phosphorylase / adenosine deaminase: yfiH.
  Xanthosine 5'-phosphate => Xanthosine. Xanthosine 5'-phosphate + H2O <=> Xanthosine + Orthophosphate (R02719, EC 3.1.3.5). Catalysed by 5'-nucleotidase: ACR54_00383; 5'/3'-nucleotidase: surE; 5'-nucleotidase / UDP-sugar diphosphatase: ACR54_03869.
  P1,P4-Bis(5'-adenosyl)tetraphosphate => ADP. P1,P4-Bis(5'-adenosyl)tetraphosphate + H2O <=> 2 ADP (R00125, EC 3.6.1.41). Catalysed by bis(5'-nucleosyl)-tetraphosphatase (symmetrical): apaH (ACR54_04126).
  3',5'-Cyclic AMP => AMP. 3',5'-Cyclic AMP + H2O <=> AMP (R00191, EC 3.1.4.53). Catalysed by 3',5'-cyclic-AMP phosphodiesterase: cpdA_1 (ACR54_04472), cpdA_2 (ACR54_04544).
  dGTP => dGMP. dGTP + H2O <=> dGMP + Diphosphate (R01855, EC 3.6.1.-). Catalysed by XTP/dITP diphosphohydrolase: rdgB (ACR54_02223).
  dGMP <=> Deoxyguanosine. dGMP + H2O <=> Deoxyguanosine + Orthophosphate (R01968, EC 3.1.3.5). Catalysed by 5'-nucleotidase: ACR54_00383; 5'/3'-nucleotidase: surE; 5'-nucleotidase / UDP-sugar diphosphatase: ACR54_03869.
  dGMP <=> dGDP. ATP + dGMP <=> ADP + dGDP (R02090, EC 2.7.4.8). Catalysed by guanylate kinase: gmk.
  N6-Succino-2-amino-2'-deoxyadenylate => dZMP. N6-Succino-2-amino-2'-deoxyadenylate <=> dZMP + Fumarate (R12851, EC 4.3.2.2). Catalysed by adenylosuccinate lyase: purB.
  dZMP => dZDP. dZMP + ATP <=> dZDP + ADP (R12852, EC 2.7.4.8). Catalysed by guanylate kinase: gmk.
  dZDP => dZTP. dZDP + ATP <=> dZTP + ADP (R12853, EC 2.7.4.6). Catalysed by nucleoside-diphosphate kinase: ndk.
  dGTP => Deoxyguanosine. dGTP + H2O <=> Deoxyguanosine + Triphosphate (R01856, EC 3.1.5.1). Catalysed by dGTPase: dgt (ACR54_00083).
  GTP => Guanosine 3'-diphosphate 5'-triphosphate. ATP + GTP <=> AMP + Guanosine 3'-diphosphate 5'-triphosphate (R00429, EC 2.7.6.5). Catalysed by GTP pyrophosphokinase: relA (ACR54_03319); GTP diphosphokinase / guanosine-3',5'-bis(diphosphate) 3'-diphosphatase: spoT (ACR54_02207).
  Guanosine 3'-diphosphate 5'-triphosphate <=> Guanosine 3',5'-bis(diphosphate). Guanosine 3'-diphosphate 5'-triphosphate + H2O <=> Guanosine 3',5'-bis(diphosphate) + Orthophosphate (R03409, EC 3.6.1.11, 3.6.1.40). Catalysed by exopolyphosphatase / guanosine-5'-triphosphate,3'-diphosphate pyrophosphatase: ppx (ACR54_01596).
  Guanosine 3',5'-bis(diphosphate) <=> GDP. Guanosine 3',5'-bis(diphosphate) + H2O <=> GDP + Diphosphate (R00336, EC 3.1.7.2). Catalysed by GTP diphosphokinase / guanosine-3',5'-bis(diphosphate) 3'-diphosphatase: spoT.
  IDP <=> ITP. ATP + IDP <=> ADP + ITP (R00722, EC 2.7.4.6). Catalysed by nucleoside-diphosphate kinase: ndk.
  ITP => IMP. ITP + H2O <=> IMP + Diphosphate (R00720, EC 3.6.1.66). Catalysed by XTP/dITP diphosphohydrolase: rdgB.
  ADP-ribose => D-Ribose 5-phosphate. ADP-ribose + H2O <=> AMP + D-Ribose 5-phosphate (R01054, EC 3.6.1.13, 3.6.1.-). Catalysed by ADP-ribose diphosphatase: nudF (ACR54_01452).
  alpha-D-Ribose 1-phosphate <=> D-Ribose 5-phosphate (R01057, EC 5.4.2.2). Catalysed by phosphomannomutase / phosphoglucomutase: algC (ACR54_00725).
  XTP => Xanthosine 5'-phosphate. XTP + H2O <=> Xanthosine 5'-phosphate + Diphosphate (R02720, EC 3.6.1.66). Catalysed by XTP/dITP diphosphohydrolase: rdgB.
  dIDP <=> dITP. ATP + dIDP <=> ADP + dITP (R03530, EC 2.7.4.6). Catalysed by nucleoside-diphosphate kinase: ndk.
  dITP => 2'-Deoxyinosine 5'-phosphate. dITP + H2O <=> 2'-Deoxyinosine 5'-phosphate + Diphosphate (R03531, EC 3.6.1.66). Catalysed by XTP/dITP diphosphohydrolase: rdgB.
  3'-AMP => Adenosine. 3'-AMP + H2O <=> Adenosine + Orthophosphate (R01562, EC 3.1.3.6). Catalysed by 5'/3'-nucleotidase: surE.
  Guanosine 3'-phosphate => Guanosine. Guanosine 3'-phosphate + H2O <=> Guanosine + Orthophosphate (R02148, EC 3.1.3.6). Catalysed by 5'/3'-nucleotidase: surE.
  Sulfate => Adenylyl sulfate. ATP + Sulfate <=> Diphosphate + Adenylyl sulfate (R00529, EC 2.7.7.4). Catalysed by sulfate adenylyltransferase subunit 1: cysNC (ACR54_03060); sulfate adenylyltransferase subunit 2: cysD (ACR54_03061).

## Compounds on the reference map, across all species
ATP; ADP; CO2; Ammonia; AMP; GDP; Glycine; DNA; GTP; RNA; Glyoxylate; 3'-Phosphoadenylyl sulfate; Adenosine 3',5'-bisphosphate; Sulfate; L-Glutamine; ITP; Urea; IDP; D-Ribose 5-phosphate; 5-Phospho-alpha-D-ribose 1-diphosphate; IMP; dATP; GMP; Adenine; Carbamoyl phosphate; dADP; Oxalate; Adenosine; Adenylyl sulfate; Guanine; Hypoxanthine; dGTP; HCO3-; Inosine; ADP-ribose; Deoxyguanosine; dAMP; dGDP; dGMP; Urate; Xanthine; Guanosine; Allantoate; Deoxyadenosine; 3',5'-Cyclic AMP; (S)-Ureidoglycolate; alpha-D-Ribose 1-phosphate; Xanthosine 5'-phosphate; XTP; Oxalureate; 3',5'-Cyclic GMP; Guanosine 3',5'-bis(diphosphate); P1,P4-Bis(5'-adenosyl)tetraphosphate; P1,P4-Bis(5'-guanosyl) tetraphosphate; dIDP; dITP; 3'-AMP; Oxamate; Xanthosine; (S)-Ureidoglycine; (R)(-)-Allantoin; (S)-Allantoin; 2',3'-Cyclic AMP; N-Formiminoglycine; 5-Phosphoribosylamine; Aminoimidazole ribotide; Adenosine tetraphosphate; Inosine 5'-tetraphosphate; N6-(1,2-Dicarboxyethyl)-AMP; 5'-Phosphoribosylglycinamide; 5-Amino-4-imidazolecarboxyamide; 5'-Phosphoribosyl-N-formylglycinamide; P1,P4-Bis(5'-xanthosyl) tetraphosphate; Guanosine 3'-diphosphate 5'-triphosphate; 2-(Formamido)-N1-(5'-phosphoribosyl)acetamidine; 1-(5'-Phosphoribosyl)-5-amino-4-imidazolecarboxamide; 1-(5'-Phosphoribosyl)-5-formamido-4-imidazolecarboxamide; 1-(5-Phospho-D-ribosyl)-5-amino-4-imidazolecarboxylate; 1-(5'-Phosphoribosyl)-5-amino-4-(N-succinocarboxamide)-imidazole; 5-Aminoimidazole; Deoxyinosine; Urate-3-ribonucleoside; 5-Ureido-4-imidazole carboxylate; 5-Amino-4-imidazole carboxylate; Acetyl adenylate; Guanosine 3'-phosphate; 2',3'-Cyclic GMP; Imidazolone; 2'-Deoxyinosine 5'-phosphate; P1,P3-Bis(5'-adenosyl) triphosphate; 5'-Benzoylphosphoadenosine; 5'-Butyrylphosphoinosine; 5-Hydroxyisourate; 5-Hydroxy-2-oxo-4-ureido-2,5-dihydro-1H-imidazole-5-carboxylate; 5-Carboxyamino-1-(5-phospho-D-ribosyl)imidazole; N6-Succino-2-amino-2'-deoxyadenylate; dZMP; dZDP; dZTP; 8-Hydroxyadenine; 2,8-Dihydroxyadenine

## Modules complete in this genome
  De novo purine biosynthesis, PRPP + glutamine => IMP (M00048)
  Adenine ribonucleotide biosynthesis, IMP => ADP,ATP (M00049)
  Guanine ribonucleotide biosynthesis, IMP => GDP,GTP (M00050)
  Deoxyribonucleotide biosynthesis, ADP/GDP/CDP/UDP => dATP/dGTP/dCTP/dUTP (M00053)
  PRPP biosynthesis, ribose-5P => PRPP (M00005)

## Related pathways
  Pentose phosphate pathway; Arginine biosynthesis; Alanine, aspartate and glutamate metabolism; Glycine, serine and threonine metabolism; Histidine metabolism; Glyoxylate and dicarboxylate metabolism; Thiamine metabolism; Riboflavin metabolism; Folate biosynthesis
